Organism: Tritonibacter multivorans. Proteins placed by automatic annotation (unreviewed entries).

Member: UDP-glucose 4-epimerase (EC 5.1.3.2). Genes: galE_2 (TRM7557_02434, A0A0N7M054)
  UDP-alpha-D-glucose = UDP-alpha-D-galactose [RHEA:22168]

Pathway: galactose metabolism (carbohydrate metabolism) in Tritonibacter multivorans.
